Pathway: Valine, leucine and isoleucine biosynthesis - Lactobacillus johnsonii DPC 6026
KEGG pathway ljh00290
Organism: Lactobacillus johnsonii DPC 6026 (Prokaryotes > Bacteria > Bacilli > Lactobacillus)
Genes are placed on KEGG's reference pathway by orthology. The organism may not use every step.
Class: Metabolism > Amino acid metabolism

Reactions:
* Pyruvate => (S)-2-Acetolactate. (S)-2-Acetolactate + CO2 <=> 2 Pyruvate (R00226, EC 2.2.1.6). Catalysed by acetolactate synthase I/II/III large subunit: LJP_1042c.
* 2-Oxobutanoate => (S)-2-Aceto-2-hydroxybutanoate. Pyruvate + 2-Oxobutanoate <=> (S)-2-Aceto-2-hydroxybutanoate + CO2 (R08648, EC 2.2.1.6). Catalysed by acetolactate synthase I/II/III large subunit: LJP_1042c.
